D-alanine biosynthesis in Humisphaera borealis

Class: Amino-acid biosynthesis. Proteins placed by automatic annotation (unreviewed entries).

Sub-pathway: D-alanine from L-alanine
Step 1 of 1: alanine racemase (EC 5.1.1.1). Genes: alr (IPV69_05640, A0A7M2X152)
  L-alanine = D-alanine [RHEA:20249]
